Limosilactobacillus fermentum MTCC 25067
========================================

Carbohydrate-active enzymes of this genome, by CAZy family (locus or protein name [GenBank protein]).
Taxonomy ID: 1613
Lineage: cellular organisms; Bacteria; Bacillati; Bacillota; Bacilli; Lactobacillales; Lactobacillaceae; Limosilactobacillus
Glycoside Hydrolases (GH) in 12 proteins; GlycosylTransferases (GT) in 18 proteins; Carbohydrate-Binding Modules (CBM) in 4 proteins

GH1 (1): LF25067_01605 (BglB) (fragment) [BAW87260.1]
GH2 (2): LF25067_01620 (Lacz_2) [BAW87275.1]; LF25067_00294 (Lacz_1) [BAW85996.1]
GH25 (1): LF25067_01630 [BAW87285.1]
GH32 (1): LF25067_01768 (SacA) [BAW87417.1]
GH36 (1): LF25067_01981 (GalA) [BAW87630.1]
GH73 (4): LF25067_01453 [BAW87123.1]; LF25067_01546 [BAW87202.1]; LF25067_01801 (fragment) [BAW87450.1]; LF25067_01648 (AcmA) [BAW87303.1]
GH73+CBM50+CBM50+CBM50+CBM50+CBM50 (1): LF25067_02013 [BAW87662.1]
GH78 (1): LF25067_01836 [BAW87485.1]
GT2 (3): LF25067_01534 [BAW87190.1]; LF25067_01536 [BAW87192.1]; LF25067_01531 [BAW87187.1]
GT4 (7): LF25067_00113 [BAW85833.1]; LF25067_00064 (Tage_2) [BAW85785.1]; LF25067_00119 [BAW85839.1]; LF25067_01512 [BAW87168.1]; LF25067_00063 (Tage_1) [BAW85784.1]; LF25067_00121 [BAW85841.1]; LF25067_01511 [BAW87167.1]
GT28 (1): LF25067_00663 (MurG) [BAW86338.1]
GT51 (2): LF25067_01265 [BAW86937.1]; LF25067_01438 [BAW87109.1]
GT111 (1): LF25067_01552 [BAW87208.1]
GT113 (1): LF25067_01532 [BAW87188.1]
GT119 (2): LF25067_00693 (FtsW) [BAW86368.1]; LF25067_00515 (RodA) [BAW86212.1]
GT125 (1): LF25067_01551 [BAW87207.1]
CBM50 (3): LF25067_00443 (Lysm_1) [BAW86143.1]; LF25067_01482 (Lysm_2) [BAW87152.1]; LF25067_00600 [BAW86297.1]